# Base excision repair - Celeribacter marinus
KEGG pathway cmar03410
Organism: Celeribacter marinus (Prokaryotes > Bacteria > Alphaproteobacteria > Celeribacter)
Genes are placed on KEGG's reference pathway by orthology. The organism may not use every step.
Class: Genetic Information Processing > Replication and repair

Genes
  IMCC12053_1183: endonuclease III [K10773; EC 3.2.2.-, 4.2.99.18]
  IMCC12053_1888: A/G-specific adenine glycosylase [K03575; EC 3.2.2.31]
  IMCC12053_1699: formamidopyrimidine-DNA glycosylase [K10563; EC 3.2.2.23, 4.2.99.18]
  IMCC12053_443: DNA-3-methyladenine glycosylase II [K01247; EC 3.2.2.21]
  IMCC12053_1422: DNA-3-methyladenine glycosylase [K01246; EC 3.2.2.20]
  IMCC12053_1339: uracil-DNA glycosylase, family 4 [K21929; EC 3.2.2.27]
  IMCC12053_1920: exodeoxyribonuclease III [K01142; EC 3.1.11.2]
  IMCC12053_278: exodeoxyribonuclease III [K01142; EC 3.1.11.2]
  IMCC12053_1181: DNA polymerase I [K02335; EC 2.7.7.7]
  IMCC12053_907: single-stranded-DNA-specific exonuclease RecJ [K07462; EC 3.1.-.-]
  IMCC12053_496: DNA ligase [K01972; EC 6.5.1.2]
